L-proline biosynthesis in Theobroma cacao

Class: Amino-acid biosynthesis. Proteins placed by automatic annotation (unreviewed entries).

Sub-pathway: L-glutamate 5-semialdehyde from L-glutamate
Step 2 of 2: glutamate-5-semialdehyde dehydrogenase (EC 1.2.1.41); glutamate 5-kinase (EC 2.7.2.11). Genes: TCM_021858 (A0A061ERW5), TCM_042687 (A0A061FLN5)
  L-glutamate 5-semialdehyde + phosphate + NADP(+) = L-glutamyl 5-phosphate + NADPH + H(+) [RHEA:19541]
  L-glutamate + ATP = L-glutamyl 5-phosphate + ADP [RHEA:14877]

Sub-pathway: L-glutamate 5-semialdehyde from L-ornithine
Step 1 of 1: ornithine aminotransferase (EC 2.6.1.13). Genes: TCM_029451 (A0A061GE55)
  a 2-oxocarboxylate + L-ornithine = L-glutamate 5-semialdehyde + an L-alpha-amino acid [RHEA:13877]

Sub-pathway: L-proline from L-glutamate 5-semialdehyde
Step 1 of 1: pyrroline-5-carboxylate reductase (EC 1.5.1.2). Genes: TCM_024404 (A0A061EW70)
  L-proline + NADP(+) = (S)-1-pyrroline-5-carboxylate + NADPH + 2 H(+) [RHEA:14109]
Step 1 of 1: pyrroline-5-carboxylate reductase (EC 1.5.1.2). Genes: TCM_024404 (A0A061EVD2)
  L-proline + NADP(+) = (S)-1-pyrroline-5-carboxylate + NADPH + 2 H(+) [RHEA:14109]
  L-proline + NAD(+) = (S)-1-pyrroline-5-carboxylate + NADH + 2 H(+) [RHEA:14105]
